MapMan bin: Lipid metabolism > fatty acid biosynthesis > mitochondrial fatty acid synthase (mtFAS) system > acyl carrier protein (mtACP)
Species: Beta vulgaris
Database: MapMan bin assignment (PLAZA 5.0)
Identifier: 5.1.5.1
Parent bin: Lipid metabolism > fatty acid biosynthesis > mitochondrial fatty acid synthase (mtFAS) system

Genes assigned to this bin (3):
- EL10Ac8g20259
- EL10Ac4g10007
- EL10Ac1g00713
